One subsystem of EMBL GEMs Salegentibacter salegens ACAM 48, a genome-scale metabolic model of Salegentibacter salegens ACAM 48: 4 reactions and 5 genes.
The model file names no subsystems; reactions are grouped by the subsystem or pathway that their identifiers have in BiGG, VMH, KEGG or MetaCyc, so a group may be only a fragment of its pathway.

reaction | equation | compartment | EC | gene rule | PMID
Beta-glucosidase | H2O + Cellobiose → 2 D-Glucose | cytosol | 3.2.1.74 | WP_079733601.1 | -
Alpha glucosidase | H2O + Maltose → 2 D-Glucose | cytosol | 3.2.1.20 | WP_079736428.1 or WP_079736429.1 | -
Maltose phosphorylase | Maltose + Phosphate → D-Glucose + Beta D Glucose 1 phosphate | cytosol | 2.4.1.8 | WP_079736427.1 | -
Alpha,alpha-trehalase | H2O + Trehalose → 2 D-Glucose | extracellular space | 3.2.1.28 | WP_079734571.1 | -

Genes: WP_079733601.1, WP_079736428.1, WP_079736429.1, WP_079736427.1, WP_079734571.1

Subsystem: Starch and sucrose metabolism